# Ensifer sp. WSM1721

Carbohydrate-active enzymes of this genome, by CAZy family (locus or protein name [GenBank protein]).
Taxonomy ID: 1041159
Lineage: cellular organisms; Bacteria; Pseudomonadati; Pseudomonadota; Alphaproteobacteria; Hyphomicrobiales; Rhizobiaceae; Sinorhizobium/Ensifer group; Ensifer; unclassified Ensifer
Glycoside Hydrolases (GH) in 51 proteins; GlycosylTransferases (GT) in 69 proteins; Polysaccharide Lyases (PL) in 2 proteins; Carbohydrate Esterases (CE) in 6 proteins; Carbohydrate-Binding Modules (CBM) in 8 proteins

GH1 (1): M728_002761 [XEN32164.1]
GH2 (2): M728_004804 [XEN34143.1]; M728_001757 [XEN31160.1]
GH3 (1): M728_001325 [XEN30728.1]
GH4 (2): M728_004791 [XEN34130.1]; M728_004796 [XEN34135.1]
GH13 (3): M728_002311 [XEN31714.1]; M728_000314 [XEN29717.1]; M728_003688 [XEN33027.1]
GH16 (2): M728_004189 [XEN33528.1]; M728_004167 [XEN33506.1]
GH20 (1): M728_004340 [XEN33679.1]
GH23 (4): M728_000792 [XEN30195.1]; M728_001485 [XEN30888.1]; M728_002060 [XEN31463.1]; M728_002055 [XEN31458.1]
GH25 (3): M728_000554 [XEN29957.1]; M728_004151 [XEN33490.1]; M728_002065 [XEN31468.1]
GH26 (1): M728_004999 [XEN34338.1]
GH32 (3): M728_003746 (fragment) [XEN33085.1]; M728_003728 [XEN33067.1]; M728_003753 [XEN33092.1]
GH33 (1): neuraminidase [XEN33767.1]
GH42 (1): M728_005834 [XEN35173.1]
GH43+CBM91 (1): M728_001750 [XEN31153.1]
GH51 (1): M728_004198 [XEN33537.1]
GH102 (1): M728_003160 [XEN32563.1]
GH103 (4): M728_003127 [XEN32530.1]; M728_002691 [XEN32094.1]; M728_003376 [XEN32779.1]; M728_002066 [XEN31469.1]
GH127 (1): M728_004819 [XEN34158.1]
GH144 (1): M728_002152 [XEN31555.1]
GH148 (1): M728_004628 [XEN33967.1]
GH154 (1): M728_004116 [XEN33455.1]
GH172 (2): M728_003744 [XEN33083.1]; M728_003751 [XEN33090.1]
GH176 (1): M728_005002 [XEN34341.1]
GHnc (6): M728_000292 [XEN29695.1]; M728_000394 [XEN29797.1]; M728_004103 [XEN33442.1]; M728_001848 [XEN31251.1]; M728_004617 [XEN33956.1]; M728_002216 [XEN31619.1]
GT1 (2): M728_003967 [XEN33306.1]; M728_003969 [XEN33308.1]
GT2 (19): M728_004986 [XEN34325.1]; M728_005613 [XEN34952.1]; M728_005968 [XEN35307.1]; M728_000308 [XEN29711.1]; M728_004127 [XEN33466.1]; M728_003922 [XEN33261.1]; M728_000762 [XEN30165.1]; M728_004316 [XEN33655.1]; M728_001478 [XEN30881.1]; M728_003937 [XEN33276.1]; M728_004164 [XEN33503.1]; M728_004629 [XEN33968.1]; M728_004273 [XEN33612.1]; M728_003807 [XEN33146.1]; M728_004165 [XEN33504.1]; M728_004172 [XEN33511.1]; M728_004997 [XEN34336.1]; M728_004163 [XEN33502.1]; M728_004274 [XEN33613.1]
GT2+GT4 (1): M728_004134 [XEN33473.1]
GT4 (23): M728_004132 [XEN33471.1]; M728_001475 [XEN30878.1]; M728_004077 [XEN33416.1]; M728_000963 [XEN30366.1]; M728_004125 [XEN33464.1]; M728_003943 [XEN33282.1]; M728_004613 [XEN33952.1]; M728_003926 [XEN33265.1]; M728_003968 [XEN33307.1]; M728_003953 [XEN33292.1]; M728_005003 [XEN34342.1]; M728_001477 [XEN30880.1]; M728_003951 [XEN33290.1]; M728_004632 [XEN33971.1]; M728_004221 [XEN33560.1]; M728_001476 [XEN30879.1]; M728_003665 [XEN33004.1]; M728_004122 [XEN33461.1]; M728_003916 [XEN33255.1]; M728_004631 [XEN33970.1]; M728_000966 [XEN30369.1]; M728_003666 [XEN33005.1]; M728_003917 [XEN33256.1]
GT5 (2): M728_004707 [XEN34046.1]; M728_002719 [XEN32122.1]
GT8 (1): M728_002627 [XEN32030.1]
GT19 (1): M728_001308 [XEN30711.1]
GT20 (2): M728_005005 [XEN34344.1]; M728_005681 [XEN35020.1]
GT28 (1): M728_002043 [XEN31446.1]
GT30 (1): M728_000487 [XEN29890.1]
GT35 (1): M728_002716 [XEN32119.1]
GT51 (6): M728_004323 [XEN33662.1]; M728_003300 [XEN32703.1]; M728_000732 [XEN30135.1]; M728_004372 [XEN33711.1]; M728_003071 [XEN32474.1]; M728_001062 [XEN30465.1]
GT83 (1): M728_000761 [XEN30164.1]
GT84+GH189+GH94 (1): M728_003096 [XEN32499.1]
GT107 (1): M728_004627 [XEN33966.1]
GT119 (1): M728_002044 [XEN31447.1]
GTnc (4): M728_004075 [XEN33414.1]; M728_004123 [XEN33462.1]; M728_004166 [XEN33505.1]; M728_000516 [XEN29919.1]
PL1 (2): M728_003929 (fragment) [XEN33268.1]; M728_000223 [XEN29626.1]
CE1 (1): M728_005227 [XEN34566.1]
CE4 (3): M728_002338 [XEN31741.1]; M728_005612 [XEN34951.1]; M728_004409 [XEN33748.1]
CE9 (1): M728_003322 [XEN32725.1]
CE11 (1): M728_002035 [XEN31438.1]
CBM48+GH13 (4): M728_002717 [XEN32120.1]; M728_002721 [XEN32124.1]; M728_003851 [XEN33190.1]; M728_003850 [XEN33189.1]
CBM50 (2): M728_002687 [XEN32090.1]; M728_000848 [XEN30251.1]
CBM50+CBM50 (1): M728_001336 [XEN30739.1]